# beta-Alanine metabolism - Neisseria lactamica
KEGG pathway nla00410
Organism: Neisseria lactamica (Prokaryotes > Bacteria > Betaproteobacteria > Neisseria)
Projected from a reference pathway through KEGG orthologs, so not all of it need apply to this organism.
Class: Metabolism > Metabolism of other amino acids

Reactions:
beta-Alanine => Pantothenate. ATP + (R)-Pantoate + beta-Alanine <=> AMP + Diphosphate + Pantothenate (R02473, EC 6.3.2.1). Catalysed by pantoate--beta-alanine ligase: panC (NLA_13700).
L-Aspartate => beta-Alanine. L-Aspartate <=> beta-Alanine + CO2 (R00489, EC 4.1.1.11). Catalysed by aspartate 1-decarboxylase: panD (NLA_11190).
